Ligand: F7
Organism: Rattus norvegicus
Protein name: Coagulation factor VII

Receptors in cell-cell communication lists:
1. F3 (Tissue factor): listed by ConnectomeDB2025; inferred from the human pair; PMID 9925787